MapMan bin: Cytoskeleton organisation > microtubular network > microtubule Tubulin heterodimer formation > Augmin gamma-Tubulin Ring Complex recruiting complex > component *(AUG6)
Species: Solanum tuberosum
Database: MapMan bin assignment (Mercator4 v7, UniTato)
Identifier: 20.1.2.2.6
Parent bin: Cytoskeleton organisation > microtubular network > microtubule Tubulin heterodimer formation > Augmin gamma-Tubulin Ring Complex recruiting complex

Genes assigned to this bin (2):
- Soltu.DM.02G010690
- Soltu.DM.02G033880
